Organism: Gluconacetobacter tumulisoli. Proteins placed by automatic annotation (unreviewed entries).

Sub-pathway: L-glutamate from L-proline
Step 2 of 2: L-glutamate gamma-semialdehyde dehydrogenase (EC 1.2.1.88); proline dehydrogenase (EC 1.5.5.2). Genes: putA (HLH28_04195, A0A7W4PLM1)
  L-glutamate 5-semialdehyde + NAD(+) + H2O = L-glutamate + NADH + 2 H(+) [RHEA:30235]
  L-proline + a quinone = (S)-1-pyrroline-5-carboxylate + a quinol + H(+) [RHEA:23784]

Pathway: L-proline degradation into L-glutamate (amino-acid degradation) in Gluconacetobacter tumulisoli.
